One subsystem of AGORA2 Pantoea agglomerans P10c, a genome-scale metabolic model of Pantoea agglomerans P10c, version 2.01: 24 reactions and 20 genes.
Reactions are grouped by the subsystem they have in other AGORA2 strains.

- FADH2 + Ubiquinone-8 ⇌ FAD + Ubiquinol-8 in the cytoplasm. succinate dehyrdogenase (EC 1.3.99.1), encoded by (Pantoea_agglomerans_P10c__.RAST.CDS.2479 and Pantoea_agglomerans_P10c__.RAST.CDS.2478) or Pantoea_agglomerans_P10c__.RAST.CDS.2476 or Pantoea_agglomerans_P10c__.RAST.CDS.2477. MetaNetX MNXR84240.
- 3-Carboxy-1-hydroxypropyl-ThPP + lipoamide ⇌ S-Succinyldihydrolipoamide + Thiamine diphosphate in the cytoplasm. 3-Carboxy-1-hydroxypropyl-ThPP:lipoamide (EC 1.2.4.2), encoded by Pantoea_agglomerans_P10c__.RAST.CDS.2480. MetaNetX MNXR79613.
- 2-Oxoglutarate + H+ + Thiamine diphosphate → 3-Carboxy-1-hydroxypropyl-ThPP + CO2 in the cytoplasm. 2-oxoglutarate dehydrogenase (EC 1.2.4.2), encoded by Pantoea_agglomerans_P10c__.RAST.CDS.2480. MetaNetX MNXR70375.
- Citrate ⇌ Isocitrate in the cytoplasm. Aconitase (EC 4.2.1.3), no gene assigned. Rhea 10339; KEGG R01324; MetaNetX MNXR95384.
- cis-Aconitate + H2O ⇌ Isocitrate in the cytoplasm. aconitase (half-reaction B, Isocitrate hydro-lyase) (EC 4.2.1.3), encoded by Pantoea_agglomerans_P10c__.RAST.CDS.2067 or (unknown gene and Pantoea_agglomerans_P10c__.RAST.CDS.3470). MetaNetX MNXR30609.
- Isocitrate + NADP+ → 2-Oxoglutarate + CO2 + NADPH in the cytoplasm. Isocitrate Dehydrogenase (NADP) (EC 1.1.1.42), no gene assigned.
- Isocitrate → glyoxylate + Succinate in the cytoplasm. Isocitrate lyase (EC 4.1.3.1), encoded by Pantoea_agglomerans_P10c__.RAST.CDS.1640. MetaNetX MNXR31733.
- FAD + Succinate ⇌ FADH2 + Fumarate in the cytoplasm. succinate dehydrogenase (EC 1.3.5.2), encoded by Pantoea_agglomerans_P10c__.RAST.CDS.2476 or Pantoea_agglomerans_P10c__.RAST.CDS.2477 or (unknown gene and Pantoea_agglomerans_P10c__.RAST.CDS.2478 and Pantoea_agglomerans_P10c__.RAST.CDS.2479) or Pantoea_agglomerans_P10c__.RAST.CDS.451. MetaNetX MNXR82874.
- Fumarate + Menaquinol 8 → Menaquinone 8 + Succinate in the cytoplasm. fumarate reductase (EC 1.3.99.1), encoded by Pantoea_agglomerans_P10c__.RAST.CDS.2478 or (unknown gene and Pantoea_agglomerans_P10c__.RAST.CDS.451 and unknown gene and Pantoea_agglomerans_P10c__.RAST.CDS.2477 and Pantoea_agglomerans_P10c__.RAST.CDS.2476 and unknown gene) or (Pantoea_agglomerans_P10c__.RAST.CDS.2478 and Pantoea_agglomerans_P10c__.RAST.CDS.2479). MetaNetX MNXR26704.
- L-malate + Menaquinone 8 → Menaquinol 8 + Oxaloacetate in the cytoplasm. Malate dehydrogenase (menaquinone 8 as acceptor) (EC 1.1.5.4), encoded by Pantoea_agglomerans_P10c__.RAST.CDS.455 or Pantoea_agglomerans_P10c__.RAST.CDS.1254. MetaNetX MNXR26688.
- Acetyl-CoA + H2O + Oxaloacetate → Citrate + CoA + H+ in the cytoplasm. citrate synthase (EC 2.3.3.1, 2.3.3.16, 2.3.3.3), no gene assigned.
- Citrate ⇌ cis-Aconitate + H2O in the cytoplasm. aconitase (half-reaction A, Citrate hydro-lyase) (EC 4.2.1.3), encoded by Pantoea_agglomerans_P10c__.RAST.CDS.2067 or (unknown gene and Pantoea_agglomerans_P10c__.RAST.CDS.3470). MetaNetX MNXR443.
- Citrate + CoA + H+ ⇌ Acetyl-CoA + H2O + Oxaloacetate in the cytoplasm. Oxaloacetate synthase, reversible (EC 2.3.3.1, 2.3.3.3, 4.1.3.7), encoded by Pantoea_agglomerans_P10c__.RAST.CDS.2475. MetaNetX MNXR1298.
- L-malate + NAD+ ⇌ H+ + NADH + Oxaloacetate in the cytoplasm. Malate Dehydrogenase (EC 1.1.1.299, 1.1.1.37), encoded by Pantoea_agglomerans_P10c__.RAST.CDS.965. Rhea 21435; KEGG R00342; MetaNetX MNXR101439.
- ATP + Oxaloacetate → ADP + CO2 + Phosphoenolpyruvate in the cytoplasm. phosphoenolpyruvate carboxykinase (EC 4.1.1.49), encoded by Pantoea_agglomerans_P10c__.RAST.CDS.1105.
- Ubiquinone-8 + Succinate → Fumarate + Ubiquinol-8 in the cytoplasm. succinate dehydrogenase (irreversible) (EC 1.3.5.2), encoded by Pantoea_agglomerans_P10c__.RAST.CDS.2478 or (Pantoea_agglomerans_P10c__.RAST.CDS.2476 and unknown genes and Pantoea_agglomerans_P10c__.RAST.CDS.451 and unknown gene and Pantoea_agglomerans_P10c__.RAST.CDS.2477) or (Pantoea_agglomerans_P10c__.RAST.CDS.2479 and Pantoea_agglomerans_P10c__.RAST.CDS.2478). MetaNetX MNXR69008.
- 2-Demethylmenaquinol 8 + Fumarate → 2-Demethylmenaquinone 8 + Succinate in the cytoplasm. fumarate reductase (EC 1.3.99.1), encoded by Pantoea_agglomerans_P10c__.RAST.CDS.2478 or (unknown gene and Pantoea_agglomerans_P10c__.RAST.CDS.2476 and Pantoea_agglomerans_P10c__.RAST.CDS.2477 and unknown gene and Pantoea_agglomerans_P10c__.RAST.CDS.451 and unknown gene) or (Pantoea_agglomerans_P10c__.RAST.CDS.2478 and Pantoea_agglomerans_P10c__.RAST.CDS.2479). MetaNetX MNXR69006.
- ATP + CoA + Succinate ⇌ ADP + phosphate + Succinyl-CoA in the cytoplasm. succinyl-CoA synthetase (ADP-forming) (EC 6.2.1.5), encoded by Pantoea_agglomerans_P10c__.RAST.CDS.2482 and Pantoea_agglomerans_P10c__.RAST.CDS.2483. MetaNetX MNXR4958.
- dihydrolipoamide + Succinyl-CoA → S-Succinyldihydrolipoamide + CoA in the cytoplasm. succinyl-CoA:enzyme N6-(dihydrolipoyl)lysine S-succinyltransferase, irreversible, encoded by Pantoea_agglomerans_P10c__.RAST.CDS.2481.
- Fumarate + Ubiquinol-8 → Ubiquinone-8 + Succinate in the cytoplasm. fumarate reductase (EC 1.3.99.1), no gene assigned.
- Fumarate + H2O ⇌ L-malate in the cytoplasm. Fumarase (EC 4.2.1.2), encoded by Pantoea_agglomerans_P10c__.RAST.CDS.449 or Pantoea_agglomerans_P10c__.RAST.CDS.3220. Rhea 12463; KEGG R01082; MetaNetX MNXR99705.
- FAD + L-malate → FADH2 + Oxaloacetate in the cytoplasm. (S)-Malate:FAD oxidoreductase, irreversible, encoded by Pantoea_agglomerans_P10c__.RAST.CDS.455 or Pantoea_agglomerans_P10c__.RAST.CDS.1254.
- L-malate + Ubiquinone-8 → Oxaloacetate + Ubiquinol-8 in the cytoplasm. Malate dehydrogenase (ubiquinone 8 as acceptor) (EC 1.1.5.4), encoded by Pantoea_agglomerans_P10c__.RAST.CDS.455 or Pantoea_agglomerans_P10c__.RAST.CDS.1254. MetaNetX MNXR69427.
- L-malate + NAD+ → CO2 + NADH + Pyruvate in the cytoplasm. malic enzyme (NAD) (EC 1.1.1.38), encoded by Pantoea_agglomerans_P10c__.RAST.CDS.3956. MetaNetX MNXR3470.

Subsystem: Citric acid cycle